# Emiliania huxleyi virus 88

Carbohydrate-active enzymes of this genome, by CAZy family (locus or protein name [GenBank protein]).
Taxonomy ID: 181217
Lineage: Viruses; Varidnaviria; Bamfordvirae; Nucleocytoviricota; Megaviricetes; Algavirales; Phycodnaviridae; Coccolithovirus; unclassified Coccolithovirus
Glycoside Hydrolases (GH) in 1 proteins

GH33
  EOVG_00151 [AEP15088.1]